Organism: Mycolicibacterium hodleri. Proteins placed by automatic annotation (unreviewed entries).

Member: glucose-1-phosphate adenylyltransferase (EC 2.7.7.27). Genes: glgC (EAH80_08370, A0A502EEY1), glgC (D8S82_13270, A0A544W1A7)
  alpha-D-glucose 1-phosphate + ATP + H(+) = ADP-alpha-D-glucose + diphosphate [RHEA:12120]

Pathway: capsule polysaccharide biosynthesis (capsule biogenesis) in Mycolicibacterium hodleri.
